One subsystem of EMBL GEMs Bacillus solimangrovi GH2 4, a genome-scale metabolic model of Bacillus solimangrovi GH2 4: 14 reactions and 18 genes.
The model file names no subsystems; reactions are grouped by the subsystem or pathway that their identifiers have in BiGG, VMH, KEGG or MetaCyc, so a group may be only a fragment of its pathway.

1. Aspartate kinase, EC 2.7.2.4
   L-Aspartate + ATP <=> 4-Phospho-L-aspartate + ADP  (cytosol)
   Genes: WP_069715437.1 or WP_069717649.1

2. Aspartate-semialdehyde dehydrogenase, EC 1.2.1.11
   L-Aspartate 4-semialdehyde + Nicotinamide adenine dinucleotide phosphate + Phosphate <=> 4-Phospho-L-aspartate + H+ + Nicotinamide adenine dinucleotide phosphate - reduced  (cytosol)
   Genes: WP_069717650.1

3. L-allo-threonine dehydrogenase, EC 1.1.1.381
   L-Allo-threonine + Nicotinamide adenine dinucleotide phosphate <=> L-2-Amino-3-oxobutanoate + H+ + Nicotinamide adenine dinucleotide phosphate - reduced  (cytosol)
   Genes: WP_069715507.1 or WP_069717146.1

4. Homoserine dehydrogenase (NADPH), EC 1.1.1.3
   L-Homoserine + Nicotinamide adenine dinucleotide phosphate <=> L-Aspartate 4-semialdehyde + H+ + Nicotinamide adenine dinucleotide phosphate - reduced  (cytosol)
   Genes: WP_069715946.1

5. Dihydrodipicolinate synthase
   L-Aspartate 4-semialdehyde + Pyruvate => 2,3-Dihydrodipicolinate + H+ + 2 H2O  (cytosol)
   Genes: WP_069717648.1

6. Dihydrodipicolinate reductase (NADPH), EC 1.3.1.26
   2,3-Dihydrodipicolinate + H+ + Nicotinamide adenine dinucleotide phosphate - reduced => Nicotinamide adenine dinucleotide phosphate + 2,3,4,5-Tetrahydrodipicolinate  (cytosol)
   Genes: WP_069716331.1

7. Tetrahydrodipicolinate succinylase, EC 2.3.1.117
   H2O + Succinyl-CoA + 2,3,4,5-Tetrahydrodipicolinate => Coenzyme A + N-Succinyl-2-L-amino-6-oxoheptanedioate  (cytosol)
   Genes: WP_069717782.1

8. Succinyldiaminopimelate transaminase, EC 2.6.1.17
   2-Oxoglutarate + N-Succinyl-LL-2,6-diaminoheptanedioate <=> L-Glutamate + N-Succinyl-2-L-amino-6-oxoheptanedioate  (cytosol)
   Genes: WP_069717276.1

9. Homoserine kinase, EC 2.7.1.39
   ATP + L-Homoserine => ADP + H+ + O-Phospho-L-homoserine  (cytosol)
   Genes: WP_069716019.1

10. Threonine synthase, EC 4.2.3.1
   H2O + O-Phospho-L-homoserine => Phosphate + L-Threonine  (cytosol)
   Genes: WP_069715947.1

11. Succinyl-diaminopimelate desuccinylase, EC 3.5.1.18
   H2O + N-Succinyl-LL-2,6-diaminoheptanedioate => LL-2,6-Diaminoheptanedioate + Succinate  (cytosol)
   Genes: WP_069716512.1 or WP_069718051.1

12. Diaminopimelate epimerase, EC 5.1.1.7
   LL-2,6-Diaminoheptanedioate <=> Meso-2,6-Diaminoheptanedioate  (cytosol)
   Genes: WP_069715952.1 or WP_069716544.1

13. Diaminopimelate decarboxylase, EC 4.1.1.20
   Meso-2,6-Diaminoheptanedioate + H+ => CO2 + L-Lysine  (cytosol)
   Genes: WP_069716487.1

14. Lysine decarboxylase, EC 4.1.1.18
   H+ + L-Lysine => 1,5-Diaminopentane + CO2  (cytosol)
   Genes: WP_083249284.1

Subsystem: Threonine and Lysine Metabolism